Phospholipid biosynthesis in Serpentinimonas raichei A1

Genome GCF_000828895.1 (Betaproteobacteria); 6 of 8 orthologous groups present.

- PlsC, 1-acyl-sn-glycerol-3-phosphate acyltransferase (COG0204; EC 2.3.1.51): SRAA_RS01830 (WP_045530656.1, 199 aa), SRAA_RS08300 (WP_052369100.1, 275 aa), SRAA_RS09135 (WP_045532277.1, 251 aa)
  a 1-acyl-sn-glycero-3-phosphate + an acyl-CoA = a 1,2-diacyl-sn-glycero-3-phosphate + CoA
- CdsA, CDP-diglyceride synthetase (COG0575; EC 2.7.7.41): SRAA_RS03570 (WP_045531050.1, 275 aa)
  a 1,2-diacyl-sn-glycero-3-phosphate + CTP + H(+) = a CDP-1,2-diacyl-sn-glycerol + diphosphate
- Cls, Phosphatidylserine/phosphatidylglycerophosphate/cardiolipin synthase (COG1502; EC 2.7.8.8): SRAA_RS04165 (WP_045531151.1, 413 aa), SRAA_RS06715 (WP_045531614.1, 230 aa)
  a CDP-1,2-diacyl-sn-glycerol + L-serine = a 1,2-diacyl-sn-glycero-3-phospho-L-serine + CMP + H(+)
- Psd, Phosphatidylserine decarboxylase (COG0688; EC 4.1.1.65): SRAA_RS00765 (WP_082039825.1, 301 aa)
  a 1,2-diacyl-sn-glycero-3-phospho-L-serine + H(+) = a 1,2-diacyl-sn-glycero-3-phosphoethanolamine + CO2
- PgsA, Phosphatidylglycerophosphate synthase (COG0558; EC 2.7.8.5): SRAA_RS05005 (WP_045531297.1, 189 aa)
  a CDP-1,2-diacyl-sn-glycerol + sn-glycerol 3-phosphate = a 1,2-diacyl-sn-glycero-3-phospho-(1'-sn-glycero-3'-phosphate) + CMP + H(+)
- PgpA, Phosphatidylglycerophosphatase A (COG1267; EC 3.1.3.27): SRAA_RS10350 (WP_082040030.1, 182 aa)
  a 1,2-diacyl-sn-glycero-3-phospho-(1'-sn-glycero-3'-phosphate) + H2O = a 1,2-diacyl-sn-glycero-3-phospho-(1'-sn-glycerol) + phosphate
Not found in this genome: PlsB (COG2937), PgpB (COG0671)
